Protein pupylation in Lentzea waywayandensis

Class: Protein modification. Proteins placed by automatic annotation (unreviewed entries).

Other members. Genes: pafA (SAMN04488564_101340, A0A1I6CUD2)
